Bacillaene biosynthesis in Paenibacillus riograndensis

Class: Antibiotic biosynthesis. Proteins placed by automatic annotation (unreviewed entries).

Other members. Genes: AMQ84_29420 (A0A132TFW8), AMQ84_29505 (A0A132TFY3), AMQ84_29415 (A0A132TFZ9)
